Organism: Rattus norvegicus
EC: 3.1.3.9

Reactions catalysed
Glucose 1-phosphate + Water => D-Glucose + Phosphate
Glucose 6-phosphate + Water <=> D-Glucose + Phosphate
α-D-Glucose + Phosphate => Glucose 6-phosphate + Water

Function
Hydrolyzes glucose-6-phosphate to glucose in the endoplasmic reticulum. Forms with the glucose-6-phosphate transporter (SLC37A4/G6PT) the complex responsible for glucose production through glycogenolysis and gluconeogenesis. Hence, it is the key enzyme in homeostatic regulation of blood glucose levels (By similarity).

Enzyme or complex: Glucose-6-phosphatase (G6pc, UniProt Q5FVC9)